Organism: Companilactobacillus kimchiensis. Proteins placed by automatic annotation (unreviewed entries).

Sub-pathway: D-galactose 6-phosphate and beta-D-glucose from lactose 6-phosphate
Step 1 of 1: 6-phospho-beta-galactosidase (EC 3.2.1.85). Genes: IV57_GL001810 (A0A0R2LE16)
  a 6-phospho-beta-D-galactoside + H2O = D-galactose 6-phosphate + an alcohol [RHEA:24568]

Pathway: lactose degradation (carbohydrate metabolism) in Companilactobacillus kimchiensis.
